Organism: Oryza brachyantha
Source: MapMan bin assignment (PLAZA 5.0)

Genes assigned to this bin (1):
- OB09G11380

MapMan bin: Cytoskeleton organisation > microtubular network > microtubule Tubulin heterodimer formation > Augmin gamma-Tubulin Ring Complex recruiting complex > component AUG2
Identifier: 20.1.2.2.2
Parent bin: Cytoskeleton organisation > microtubular network > microtubule Tubulin heterodimer formation > Augmin gamma-Tubulin Ring Complex recruiting complex
